AMP biosynthesis via de novo pathway in Longibacter salinarum

Class: Purine metabolism. Proteins placed by automatic annotation (unreviewed entries).

Sub-pathway: AMP from IMP
Step 1 of 2: adenylosuccinate synthase (EC 6.3.4.4). Genes: purA (CRI94_07665, A0A2A8CZ68)
  IMP + L-aspartate + GTP = N(6)-(1,2-dicarboxyethyl)-AMP + GDP + phosphate + 2 H(+) [RHEA:15753]
Step 2 of 2: adenylosuccinate lyase (EC 4.3.2.2). Genes: CRI94_15280 (A0A2A8CUC8)
  N(6)-(1,2-dicarboxyethyl)-AMP = fumarate + AMP [RHEA:16853]
  (2S)-2-[5-amino-1-(5-phospho-beta-D-ribosyl)imidazole-4-carboxamido]succinate = 5-amino-1-(5-phospho-beta-D-ribosyl)imidazole-4-carboxamide + fumarate [RHEA:23920]
